Rell1
Organism: Mus musculus (translated from human by orthology)
Identifier: Q8K2J7
Protein name: RELT-like protein 1

Regulation collected from pathway and interaction resources:
1. Signalling regulators without a cited paper, each acts on Rell1: Mapk1 [iPTMnet]
2. Ar (Androgen receptor) regulates transcription of Rell1 [HTRIdb; PMID 20610535]
3. Foxp3 (Forkhead box protein P3) regulates transcription of Rell1 [HTRIdb; PMID 20554955]
4. Phosphorylation at Thr262 by Mapk1 [PhosphoSite]
5. Binding partners, no direction known: Oxsr1 [HINT, HPRD; PMID 16389068, 33961781]; Rell2 [HPMR, HPRD; PMID 16530727, 16389068]; Relt [HPMR, HPRD; PMID 16530727, 16389068]